# Protein processing in endoplasmic reticulum - Colias croceus (clouded yellow)
KEGG pathway ccrc04141
Organism: Colias croceus (clouded yellow) (Eukaryotes > Animals > Insects > Lepidoptera)
The steps and any description are KEGG's general ones. This genome's genes are matched to them by orthology.
Class: Genetic Information Processing > Folding, sorting and degradation

The endoplasmic reticulum (ER) is a subcellular organelle where proteins are folded with the help of lumenal chaperones. Newly synthesized peptides enter the ER via the sec61 pore and are glycosylated. Correctly folded proteins are packaged into transport vesicles that shuttle them to the Golgi complex. Misfolded proteins are retained within the ER lumen in complex with molecular chaperones. Proteins that are terminally misfolded bind to BiP and are directed toward degradation through the proteasome in a process called ER-associated degradation (ERAD). Accumulation of misfolded proteins in the ER causes ER stress and activates a signaling pathway called the unfolded protein response (UPR). In certain severe situations, however, the protective mechanisms activated by the UPR are not sufficient to restore normal ER function and cells die by apoptosis.

Interactions and regulation (reference wiring, genes placed by orthology)
  Sec13 binds Sec23/Sec24AB/Sec24CD and Sar1.
  123706259 [PREB] activates Sar1.
  Ero1L activates Pdi/CaBP1.
  123696547 [BCAP31]/123698640 [BCAP31] binds the complex of l(1)G0320 group (l(1)G0320, SsRbeta, Tapdelta, 123696415 [SSR3]) + Sec61alpha/Sec61beta/123691737 [SEC61G].
  Svip inhibits Gint3/p47/123693553 [UBXN1_4] and Npl4.
  Svip binds TER94.
  Gint3/p47/123693553 [UBXN1_4] binds TER94.
  Npl4 binds TER94 and Ufd1-like.
  PEK activates eIF2alpha by phosphorylation.
  Ire1 activates Xbp1.
  Ask1 activates hep.
  hep activates bsk.

Genes
  Sec61alpha (123692609): protein transport protein Sec61 subunit alpha [K10956]
  Sec61beta (123706124): protein transport protein Sec61 subunit beta [K09481]
  123691737: protein transport protein Sec61 subunit gamma [K07342]
  Trp1 (123696012): translocation protein SEC62 [K12275]
  Sec63 (123692533): translocation protein SEC63 homolog [K09540]
  123694538: dolichyl-diphosphooligosaccharide--protein glycosyltransferase subunit 1 [K12666]
  Dad1 (123699374): dolichyl-diphosphooligosaccharide--protein glycosyltransferase subunit DAD1 [K12668]
  Ost48 (123691404): dolichyl-diphosphooligosaccharide--protein glycosyltransferase 48 kDa subunit [K12670]
  123698946: dolichyl-diphosphooligosaccharide--protein glycosyltransferase subunit 4 [K00730]
  Stt3B (123699585): dolichyl-diphosphooligosaccharide--protein glycosyltransferase subunit STT3B isoform X1 [K07151; EC 2.4.99.18]
  Stt3A (123701187): dolichyl-diphosphooligosaccharide--protein glycosyltransferase subunit STT3A [K07151; EC 2.4.99.18]
  Ostgamma (123691776): tumor suppressor candidate 3 [K19478]
  123706286: oligosaccharyltransferase complex subunit ostc-A [K26501]
  kud (123694952): transmembrane protein 258 [K26502]
  123693570: protein KRTCAP2 homolog [K28202]
  GCS1 (123702392): mannosyl-oligosaccharide glucosidase [K01228; EC 3.2.1.106]
  Grp170 (123697242): hypoxia up-regulated protein 1 [K09486]
  Hsc70-3 (123703554): endoplasmic reticulum chaperone BiP [K09490; EC 5.6.1.10]
  shv (123706441): dnaJ homolog shv [K09517]
  123691408: uncharacterized protein F54F2.9 [K09521]
  P58IPK (123699758): dnaJ homolog subfamily C member 3 [K09523]
  Gp93 (123692891): endoplasmin [K09487]
  GCS2alpha (123703886): neutral alpha-glucosidase AB isoform X1 [K05546; EC 3.2.1.207]
  GCS2beta (123694893): glucosidase 2 subunit beta [K08288]
  Cnx99A (123691631): calnexin [K08054]
  ERp57 (123692951): protein disulfide-isomerase A3 [K08056; EC 5.3.4.1]
  Crt (123692531): calreticulin [K08057]
  alpha-Man-Ia (123693073): mannosyl-oligosaccharide alpha-1,2-mannosidase IA [K01230; EC 3.2.1.113]
  alpha-Man-Ib (123705119): endoplasmic reticulum mannosyl-oligosaccharide 1,2-alpha-mannosidase isoform X1 [K23741; EC 3.2.1.209]
  123702684: vesicular integral-membrane protein VIP36 [K10082]
  ergic53 (123703919): protein ERGIC-53 [K10080]
  123706259: prolactin regulatory element-binding protein [K14003]
  Sar1 (123693006): GTP-binding protein SAR1b [K07953; EC 3.6.5.-]
  Sec13 (123699755): protein SEC13 homolog [K14004]
  Sec23 (123699469): protein transport protein Sec23A isoform X1 [K14006]
  Sec24AB (123692417): protein transport protein Sec24A [K14007]
  Sec24CD (123703581): protein transport protein Sec24C isoform X1 [K14007]
  Uggt (123700409): UDP-glucose:glycoprotein glucosyltransferase [K11718; EC 2.4.1.-]
  Edem1 (123691699): ER degradation-enhancing alpha-mannosidase-like protein 2 [K10085]
  Edem2 (123705033): ER degradation-enhancing alpha-mannosidase-like protein 3 [K10086]
  Pdi (123694361): protein disulfide-isomerase [K09580; EC 5.3.4.1]
  CaBP1 (123694698): protein disulfide-isomerase A6 homolog [K09584; EC 5.3.4.1]
  Ero1L (123691471): ero1-like protein [K10950; EC 1.8.4.-]
  123694043: endoplasmic reticulum lectin 1 isoform X1 [K14008]
  l(1)G0320 (123694524): translocon-associated protein subunit alpha [K13249]
  SsRbeta (123695659): translocon-associated protein subunit beta [K13250]
  123696415: translocon-associated protein subunit gamma [K13251]
  Tapdelta (123702270): translocon-associated protein subunit delta [K04571]
  123696547: B-cell receptor-associated protein 31 [K14009]
  123698640: B-cell receptor-associated protein 31-like [K14009]
  TRAM (123694355): translocating chain-associated membrane protein 1 [K14010]
  Der-1 (123701816): derlin-1 [K11519]
  Der-2 (123696445): derlin-2 [K13989]
  123693553: UBX domain-containing protein 1 [K24348]
  Gint3 (123703102): UBX domain-containing protein 6 [K14011]
  p47 (123703231): NSFL1 cofactor p47 [K14012]
  Svip (123700989): small VCP/p97-interacting protein [K14014]
  TER94 (123698933): transitional endoplasmic reticulum ATPase TER94 isoform X1 [K13525]
  Npl4 (123695397): nuclear protein localization protein 4 homolog [K14015]
  Ufd1-like (123700242): ubiquitin fusion degradation protein 1 homolog isoform X1 [K14016]
  123692423: heat shock protein 68-like [K03283]
  Hsc70-4 (123692968): heat shock 70 kDa protein cognate 4 [K03283]
  123694883: heat shock protein 68-like [K03283]
  123700564: heat shock protein 68-like [K03283]
  123703557: heat shock protein 68-like [K03283]
  123704021: heat shock protein 68-like [K03283]
  Droj2 (123693089): dnaJ homolog subfamily A member 4 [K09502]
  DnaJ-1 (123705995): dnaJ homolog subfamily A member 2-like [K09503]
  DnaJ-5 (123693650): dnaJ protein homolog 1 [K09507]
  DnaJ-6 (123702293): dnaJ homolog subfamily B member 14 [K09518]
  Csp (123699667): dnaJ homolog subfamily C member 5 isoform X1 [K09525]
  Hsp83 (123703437): heat shock protein 83 [K04079]
  Hsc70Cb (123692050): 97 kDa heat shock protein isoform X1 [K09485]
  123698932: BAG family molecular chaperone regulator 2 [K09556]
  123700306: hsp70-binding protein 1 [K09562]
  123692785: alpha-crystallin B chain-like [K09542]
  123695666: protein lethal(2)essential for life-like [K09542]
  123695673: protein lethal(2)essential for life-like [K09542]
  l(2)efl (123699005): protein lethal(2)essential for life [K09542]
  123703405: protein lethal(2)essential for life-like [K09542]
  123703412: protein lethal(2)essential for life-like [K09542]
  123703435: protein lethal(2)essential for life-like [K09542]
  123703518: protein lethal(2)essential for life-like [K09542]
  123703528: protein lethal(2)essential for life-like [K09542]
  123703533: protein lethal(2)essential for life-like [K09542]
  123703541: protein lethal(2)essential for life-like [K09542]
  123703566: alpha-crystallin B chain-like [K09542]
  Yod1 (123693310): ubiquitin thioesterase OTU1 [K13719; EC 3.1.2.-]
  Plap (123692209): phospholipase A-2-activating protein [K14018]
  Rad23 (123691175): UV excision repair protein RAD23 homolog A-like [K10839]
  Ubqn (123698772): ubiquilin-1 [K04523]
  Ube4B (123698260): ubiquitin conjugation factor E4 B [K10597; EC 2.3.2.27]
  PEK (123700698): eukaryotic translation initiation factor 2-alpha kinase [K08860; EC 2.7.11.1]
  eIF2alpha (123702036): eukaryotic translation initiation factor 2 subunit 1 [K03237]
  wfs1 (123702760): wolframin isoform X1 [K14020]
  S1P (123705461): membrane-bound transcription factor site-1 protease [K08653; EC 3.4.21.112]
  S2P (123696905): membrane-bound transcription factor site-2 protease [K07765; EC 3.4.24.85]
  Xbp1 (123691156): X-box-binding protein 1 [K09027]
  Ire1 (123695823): serine/threonine-protein kinase/endoribonuclease IRE1 [K08852; EC 2.7.11.1, 3.1.26.-]
  Ask1 (123693588): mitogen-activated protein kinase kinase kinase 15 [K04426; EC 2.7.11.25]
  hep (123698631): dual specificity mitogen-activated protein kinase kinase 7-like isoform X1 [K04431; EC 2.7.12.2]
  bsk (123698275): stress-activated protein kinase JNK isoform X1 [K04440; EC 2.7.11.24]
  123694324: E3 ubiquitin-protein ligase MARCHF6 [K10661; EC 2.3.2.27]
  123699445: ubiquitin-conjugating enzyme E2 J1-like [K10578; EC 2.3.2.23]
  123698382: ubiquitin-conjugating enzyme E2 J2-like [K04554; EC 2.3.2.23]
  123700093: ubiquitin-conjugating enzyme E2 G1 isoform X1 [K10575; EC 2.3.2.23]
  Ubc7 (123705032): ubiquitin-conjugating enzyme E2 G2 [K04555; EC 2.3.2.23]
  sip3 (123699634): E3 ubiquitin-protein ligase synoviolin [K10601; EC 2.3.2.27]
  123691424: E3 ubiquitin-protein ligase RNF185-like [K10666; EC 2.3.2.27]
  Hrd3 (123699999): protein sel-1 homolog 1 isoform X1 [K14026]
  123699263: E3 ubiquitin-protein ligase AMFR-like [K10636; EC 2.3.2.36]
  STUB1 (123695279): E3 ubiquitin-protein ligase CHIP [K09561; EC 2.3.2.27]
  eff (123693751): ubiquitin-conjugating enzyme E2-17 kDa [K06689; EC 2.3.2.23]
  Roc1a (123692168): RING-box protein 1A [K03868; EC 2.3.2.32]
  Cul1 (123704014): cullin-1 [K03347]
  SkpA (123692167): S-phase kinase-associated protein 1 [K03094]

Compounds on the reference map, across all species
Calcium cation; (Glc)3 (GlcNAc)2 (Man)9 (Asn)1; (Glc)1 (GlcNAc)2 (Man)9 (Asn)1; (GlcNAc)2 (Man)9 (Asn)1; (GlcNAc)2 (Man)5 (Asn)1; (GlcNAc)2 (Man)8 (Asn)1

Related pathways
  N-Glycan biosynthesis; Proteasome; Protein export
